A KEGG organism pathway
Organism: Flavobacterium sediminilitoris (Prokaryotes > Bacteria > Bacteroidota > Flavobacterium)
The steps and any description are KEGG's general ones. This genome's genes are matched to them by orthology.

Reactions:
- Squalene <=> Diploptene (R07322, EC 5.4.99.17). Catalysed by squalene-hopene/tetraprenyl-beta-curcumene cyclase: LXD69_15565.
- Squalene => Diplopterol. Squalene + H2O <=> Diplopterol (R07323, EC 4.2.1.129). Catalysed by squalene-hopene/tetraprenyl-beta-curcumene cyclase: LXD69_15565.

The pathway described above: Sesquiterpenoid and triterpenoid biosynthesis - Flavobacterium sediminilitoris
KEGG pathway fsd00909
Class: Metabolism > Metabolism of terpenoids and polyketides
